Glycine and Serine Metabolism in Chryseobacterium aquaticum KCTC 12483
Subsystem of EMBL GEMs Chryseobacterium aquaticum KCTC 12483, a genome-scale metabolic model of Chryseobacterium aquaticum KCTC 12483. It holds 10 reactions and 10 genes.
The model file names no subsystems; reactions are grouped by the subsystem or pathway that their identifiers have in BiGG, VMH, KEGG or MetaCyc, so a group may be only a fragment of its pathway.

- NADP+ + D-Serine <=> 2-Aminomalonate semialdehyde + H+ + NADPH in the cytosol. D-serine dehydrogenase, encoded by WP_056011339.1.
- NADP+ + L-Serine <=> 2-Aminomalonate semialdehyde + H+ + NADPH in the cytosol. L-serine dehydrogenase (EC 1.1.1.276), encoded by WP_056011339.1.
- 3-Phospho-D-glycerate + NAD+ => 3-Phosphohydroxypyruvate + H+ + NADH in the cytosol. Phosphoglycerate dehydrogenase (EC 1.1.1.95), encoded by WP_056010831.1 or WP_056013544.1.
- 3-Phosphohydroxypyruvate + L-Glutamate => 2-Oxoglutarate + O-Phospho-L-serine in the cytosol. Phosphoserine transaminase (EC 2.6.1.52), encoded by WP_050380173.1.
- H2O + O-Phospho-L-serine => Phosphate + L-Serine in the cytosol. Phosphoserine phosphatase (L-serine) (EC 3.1.3.3), encoded by WP_056016383.1.
- L-Serine + 5,6,7,8-Tetrahydrofolate <=> Glycine + H2O + 5,10-Methylenetetrahydrofolate in the cytosol. Glycine hydroxymethyltransferase, reversible (EC 2.1.2.1), encoded by WP_056010415.1.
- Acetyl-CoA + Glycine <=> L-2-Amino-3-oxobutanoate + CoA in the cytosol. Glycine C-acetyltransferase (EC 2.3.1.37), encoded by WP_056014420.1 or WP_056015602.1.
- L-Serine => Ammonium + Pyruvate in the cytosol. L-serine deaminase (EC 4.3.1.19), encoded by WP_056015859.1.
- H2O + O2 + Sarcosine => Formaldehyde + Glycine + Hydrogen peroxide in the cytosol. Sarcosine oxidase (EC 1.5.3.1), encoded by WP_056017238.1.
- D-Serine => Ammonium + Pyruvate in the cytosol. D-serine deaminase (EC 4.3.1.18), encoded by WP_056015859.1.